Fatty Acid Degradation in Aureimonas ureilytica NS365
Subsystem of EMBL GEMs Aureimonas ureilytica NS365, a genome-scale metabolic model of Aureimonas ureilytica NS365. It holds 3 reactions and 3 genes.
The model file names no subsystems; reactions are grouped by the subsystem or pathway that their identifiers have in BiGG, VMH, KEGG or MetaCyc, so a group may be only a fragment of its pathway.

reaction | equation | compartment | EC | gene rule | PMID
Acyl-CoA dehydrogenase (butanoyl-CoA) | Crotonoyl-CoA + H+ + NADH => Butanoyl-CoA + NAD+ | cytosol | 1.3.99.2 | WP_058601302.1 | -
Acyl-CoA dehydrogenase (hexanoyl-CoA) | H+ + Trans-Hex-2-enoyl-CoA + NADH => Hexanoyl-CoA (n-C6:0CoA) + NAD+ | cytosol | 1.3.1.44 | WP_058600510.1 or WP_058601302.1 | -
Fatty acid  CoA ligase  tetradecanoate | ATP + CoA + Tetradecanoate (n-C14:0) => AMP + Diphosphate + Tetradecanoyl-CoA (n-C14:0CoA) | cytosol | - | WP_082684495.1 | -